Menaquinone biosynthesis in Nocardiopsis gilva YIM 90087

Class: Quinol/quinone metabolism. Proteins placed by automatic annotation (unreviewed entries).

Sub-pathway: menaquinol from 1,4-dihydroxy-2-naphthoate
Step 1 of 2: 1,4-dihydroxy-2-naphthoate polyprenyltransferase (EC 2.5.1.74). Genes: menA (CDO52_20715, A0A223S9U2)
  an all-trans-polyprenyl diphosphate + 1,4-dihydroxy-2-naphthoate + H(+) = a 2-demethylmenaquinol + CO2 + diphosphate [RHEA:26478]
Step 2 of 2: demethylmenaquinone methyltransferase (EC 2.1.1.163). Genes: menG (CDO52_25565, A0A223SCA7)
  a 2-demethylmenaquinol + S-adenosyl-L-methionine = a menaquinol + S-adenosyl-L-homocysteine + H(+) [RHEA:42640]

Not placed at a step:
Member: o-succinylbenzoate synthase (EC 4.2.1.113). Genes: menC (CDO52_14140, A0A223S6U5)
  (1R,6R)-6-hydroxy-2-succinyl-cyclohexa-2,4-diene-1-carboxylate = 2-succinylbenzoate + H2O [RHEA:10196]
Member: 2-succinyl-5-enolpyruvyl-6-hydroxy-3-cyclohexene-1-carboxylic-acid synthase (EC 2.2.1.9). Genes: menD (CDO52_14145, A0A223S6L6)
  isochorismate + 2-oxoglutarate + H(+) = 5-enolpyruvoyl-6-hydroxy-2-succinyl-cyclohex-3-ene-1-carboxylate + CO2 [RHEA:25593]
Member: 1,4-dihydroxy-2-naphthoyl-CoA synthase (EC 4.1.3.36). Genes: menB (CDO52_14135, A0A223S6M9)
  2-succinylbenzoyl-CoA + H(+) = 1,4-dihydroxy-2-naphthoyl-CoA + H2O [RHEA:26562]
